Central carbon metabolism in cancer - Mirounga leonina (Southern elephant seal)
KEGG pathway mlx05230
Organism: Mirounga leonina (Southern elephant seal) (Eukaryotes > Animals > Mammals > Carnivora)
Derived from the reference map by orthology, which does not show that the pathway is active here.
Class: Human Diseases > Cancer: overview

Malignant transformation of cells requires specific adaptations of cellular metabolism to support growth and survival. In the early twentieth century, Otto Warburg established that there are fundamental differences in the central metabolic pathways operating in malignant tissue. He showed that cancer cells consume a large amount of glucose, maintain high rate of glycolysis and convert a majority of glucose into lactic acid even under normal oxygen concentrations (Warburg's Effects). More recently, it has been recognized that the 'Warburg effect' encompasses a similarly increased utilization of glutamine. From the intermediate molecules provided by enhanced glycolysis and glutaminolysis, cancer cells synthesize most of the macromolecules required for the duplication of their biomass and genome. These cancer-specific alterations represent a major consequence of genetic mutations and the ensuing changes of signalling pathways in cancer cells. Three transcription factors, c-MYC, HIF-1 and p53, are key regulators and coordinate regulation of cancer metabolism in different ways, and many other oncogenes and tumor suppressor genes cluster along the signaling pathways that regulate c-MYC, HIF-1 and p53.

## Interactions and regulation (reference wiring, genes placed by orthology)
TP53 indirectly activates SCO2.
SIRT6 inhibits MYC and HIF1A.
KIT group (KIT, MET, RET, EGFR, ERBB2, NTRK1, NTRK3, PDGFRA, FGFR1, FGFR2, FGFR3, FLT3, 118006692 [PDGFRB], 118006827 [PDGFRB]) indirectly activates HRAS/KRAS/NRAS.
HRAS/KRAS/NRAS activates RAF1.
RAF1 activates MAP2K1/MAP2K2 by phosphorylation.
MAP2K1/MAP2K2 activates MAPK3/MAPK1 by phosphorylation.
MAPK3/MAPK1 activates MYC by phosphorylation.
MYC induces expression of GLS2/GLS, SLC1A5, SLC2A2, SLC2A1, HK2 group (HK2, HK3, 118018146 [HK], 118018157 [HK], 118018915 [HK], 118018931 [HK]), PGAM1/PGAM2, 118017337 [PK] and LDHA group (LDHA, LDHB, 118001868 [LDH], 118001986 [LDH], 118004246 [LDH], 118007607 [LDH], 118015671 [LDH], 118020711 [LDH], 118022267 [LDH], 118024752 [LDH]).
TP53 has lost its interaction with SCO2.
TP53 has lost its interaction with G6PD and SLC2A1/SLC2A2.
SIRT6 has lost its interaction with MYC and HIF1A.
HIF1A induces expression of SLC2A1, HK2 group, PGAM1/PGAM2, LDHA group, 118017337 [PK], PFKM/PFKP/PFKL and PDK1.
EGFR indirectly activates PIK3CB group (PIK3CB, PIK3CA, PIK3CD, PIK3R2, PIK3R1, PIK3R3).
PIK3CB group indirectly activates AKT1/AKT3/AKT2.
AKT1/AKT3/AKT2 indirectly activates MTOR.
MTOR indirectly activates HIF1A and SLC7A5.
ERBB2 indirectly activates PIK3CB group.
MET indirectly activates PIK3CB group.
TP53 has lost its interaction with TIGAR and PTEN.
PDK1 inhibits PDHA1/PDHA2/PDHB.

## Genes
118001868: L-lactate dehydrogenase [K00016; EC 1.1.1.27]
118001986: L-lactate dehydrogenase [K00016; EC 1.1.1.27]
118004246: L-lactate dehydrogenase [K00016; EC 1.1.1.27]
118007607: L-lactate dehydrogenase [K00016; EC 1.1.1.27]
LDHA (118015669): L-lactate dehydrogenase A chain [K00016; EC 1.1.1.27]
118015671: L-lactate dehydrogenase [K00016; EC 1.1.1.27]
118020711: L-lactate dehydrogenase [K00016; EC 1.1.1.27]
118022267: L-lactate dehydrogenase [K00016; EC 1.1.1.27]
118024752: L-lactate dehydrogenase [K00016; EC 1.1.1.27]
LDHB (118025586): L-lactate dehydrogenase B chain [K00016; EC 1.1.1.27]
IDH1 (118012094): isocitrate dehydrogenase [NADP] cytoplasmic isoform X1 [K00031; EC 1.1.1.42]
IDH2 (118023061): isocitrate dehydrogenase [NADP], mitochondrial [K00031; EC 1.1.1.42]
G6PD (118014463): glucose-6-phosphate 1-dehydrogenase isoform X1 [K00036; EC 1.1.1.49, 1.1.1.363]
PDHA1 (118007442): pyruvate dehydrogenase E1 component subunit alpha, somatic form, mitochondrial [K00161; EC 1.2.4.1]
PDHA2 (118010186): pyruvate dehydrogenase E1 component subunit alpha, testis-specific form, mitochondrial isoform X1 [K00161; EC 1.2.4.1]
PDHB (118005043): pyruvate dehydrogenase E1 component subunit beta, mitochondrial isoform X1 [K00162; EC 1.2.4.1]
HK2 (118007936): hexokinase-2 isoform X1 [K00844; EC 2.7.1.1]
HK3 (118017078): hexokinase-3 isoform X1 [K00844; EC 2.7.1.1]
118018146: hexokinase HKDC1 [K00844; EC 2.7.1.1]
118018157: hexokinase-1 [K00844; EC 2.7.1.1]
118018915: hexokinase HKDC1 [K00844; EC 2.7.1.1]
118018931: hexokinase-1 [K00844; EC 2.7.1.1]
PFKM (118008908): ATP-dependent 6-phosphofructokinase, muscle type isoform X1 [K00850; EC 2.7.1.11]
PFKP (118021633): ATP-dependent 6-phosphofructokinase, platelet type [K00850; EC 2.7.1.11]
PFKL (118026957): ATP-dependent 6-phosphofructokinase, liver type [K00850; EC 2.7.1.11]
118017337: LOW QUALITY PROTEIN: pyruvate kinase PKM-like [K00873; EC 2.7.1.40]
PIK3CB (118004424): phosphatidylinositol 4,5-bisphosphate 3-kinase catalytic subunit beta isoform [K00922; EC 2.7.1.153]
PIK3CA (118006556): phosphatidylinositol 4,5-bisphosphate 3-kinase catalytic subunit alpha isoform [K00922; EC 2.7.1.153]
PIK3CD (118020028): phosphatidylinositol 4,5-bisphosphate 3-kinase catalytic subunit delta isoform isoform X1 [K00922; EC 2.7.1.153]
PTEN (118012969): phosphatidylinositol 3,4,5-trisphosphate 3-phosphatase and dual-specificity protein phosphatase PTEN isoform X1 [K01110; EC 3.1.3.16, 3.1.3.48, 3.1.3.67]
GLS2 (118008704): glutaminase liver isoform, mitochondrial [K01425; EC 3.5.1.2]
GLS (118012207): glutaminase kidney isoform, mitochondrial isoform X1 [K01425; EC 3.5.1.2]
PGAM1 (118024387): phosphoglycerate mutase 1 [K01834; EC 5.4.2.11]
PGAM2 (118024489): phosphoglycerate mutase 2 [K01834; EC 5.4.2.11]
PIK3R2 (118006042): phosphatidylinositol 3-kinase regulatory subunit beta [K02649]
PIK3R1 (118016863): phosphatidylinositol 3-kinase regulatory subunit alpha isoform X1 [K02649]
PIK3R3 (118019468): phosphatidylinositol 3-kinase regulatory subunit gamma [K02649]
HRAS (118016228): GTPase HRas isoform X1 [K02833]
NTRK1 (118013921): high affinity nerve growth factor receptor [K03176; EC 2.7.10.1]
EGFR (118024535): epidermal growth factor receptor [K04361; EC 2.7.10.1]
FGFR1 (118009956): fibroblast growth factor receptor 1 isoform X1 [K04362; EC 2.7.10.1]
PDGFRA (118010522): platelet-derived growth factor receptor alpha [K04363; EC 2.7.10.1]
RAF1 (118005431): RAF proto-oncogene serine/threonine-protein kinase isoform X1 [K04366; EC 2.7.11.1]
MAP2K1 (118003336): dual specificity mitogen-activated protein kinase kinase 1 isoform X1 [K04368; EC 2.7.12.2]
MAP2K2 (118004882): dual specificity mitogen-activated protein kinase kinase 2 [K04369; EC 2.7.12.2]
MAPK3 (117999637): mitogen-activated protein kinase 3 isoform X1 [K04371; EC 2.7.11.24]
MAPK1 (117999826): mitogen-activated protein kinase 1 isoform X1 [K04371; EC 2.7.11.24]
MYC (118015212): myc proto-oncogene protein [K04377]
TP53 (118000034): cellular tumor antigen p53 [K04451]
AKT1 (118002024): RAC-alpha serine/threonine-protein kinase [K04456; EC 2.7.11.1]
AKT3 (118014553): RAC-gamma serine/threonine-protein kinase isoform X1 [K04456; EC 2.7.11.1]
AKT2 (118022658): RAC-beta serine/threonine-protein kinase isoform X1 [K04456; EC 2.7.11.1]
ERBB2 (118024846): receptor tyrosine-protein kinase erbB-2 [K05083; EC 2.7.10.1]
118006692: platelet-derived growth factor receptor beta isoform X1 [K05089; EC 2.7.10.1]
118006827: platelet-derived growth factor receptor beta-like isoform X1 [K05089; EC 2.7.10.1]
KIT (118010521): mast/stem cell growth factor receptor Kit isoform X1 [K05091; EC 2.7.10.1]
FLT3 (118009555): receptor-type tyrosine-protein kinase FLT3 [K05092; EC 2.7.10.1]
FGFR2 (118027178): fibroblast growth factor receptor 2 [K05093; EC 2.7.10.1]
FGFR3 (118010795): fibroblast growth factor receptor 3 isoform X1 [K05094; EC 2.7.10.1]
MET (118021010): hepatocyte growth factor receptor isoform X1 [K05099; EC 2.7.10.1]
NTRK3 (118023033): NT-3 growth factor receptor isoform X1 [K05101; EC 2.7.10.1]
RET (118023454): proto-oncogene tyrosine-protein kinase receptor Ret isoform X1 [K05126; EC 2.7.10.1]
SLC1A5 (117998183): neutral amino acid transporter B(0) [K05616]
MTOR (118020008): serine/threonine-protein kinase mTOR isoform X1 [K07203; EC 2.7.11.1]
SLC2A1 (118019532): solute carrier family 2, facilitated glucose transporter member 1 [K07299]
SLC2A2 (118000275): solute carrier family 2, facilitated glucose transporter member 2 [K07593]
KRAS (118025572): GTPase KRas isoform X1 [K07827]
NRAS (118000495): GTPase NRas [K07828]
SLC16A3 (118024143): monocarboxylate transporter 4 isoform X1 [K08180]
HIF1A (118002352): hypoxia-inducible factor 1-alpha isoform X1 [K08268]
SIRT3 (118016233): NAD-dependent protein deacetylase sirtuin-3, mitochondrial isoform X1 [K11413; EC 2.3.1.286]
SIRT6 (118005296): NAD-dependent protein deacetylase sirtuin-6 isoform X1 [K11416; EC 2.3.1.286]
PDK1 (118012327): pyruvate dehydrogenase (acetyl-transferring) kinase isozyme 1, mitochondrial isoform X1 [K12077; EC 2.7.11.2]
GCK (118024577): hexokinase-4 [K12407; EC 2.7.1.2]
SLC7A5 (118023480): large neutral amino acids transporter small subunit 1 [K13780]
TIGAR (118025765): fructose-2,6-bisphosphatase TIGAR isoform X1 [K14634; EC 3.1.3.46]
SCO2 (117997733): protein SCO2 [K23755]
